RNA processing > messenger ribonucleoparticle (mRNP) export > TREX-2 mRNP trafficking complex > component PCID2/Thp1
Aquilegia oxysepala, MapMan bin assignment (PLAZA 5.0)

Identifier: 16.10.2.2
Parent bin: RNA processing > messenger ribonucleoparticle (mRNP) export > TREX-2 mRNP trafficking complex

Genes assigned to this bin (1):
- Aqoxy7G01232
